Organism: Monilinia laxa. Proteins placed by automatic annotation (unreviewed entries).

Other members. Genes: EYC80_010766 (A0A5N6JM79), EYC80_010956 (A0A5N6JPP0), EYC80_004761 (A0A5N6KHR7)

Pathway: oxidative phosphorylation (energy metabolism) in Monilinia laxa.
